# Cell cycle organisation > germline development

Organism: Chlamydomonas reinhardtii
Source: MapMan bin assignment (PLAZA 5.0)

Cell cycle organisation > germline development > gamete fusion (1):
CHLRE_16g674852v5

Identifier: 13.7
Parent bin: Cell cycle organisation
Child terms with annotated genes: Cell cycle organisation > germline development > gamete fusion (1)
